Organism: Hungatella hathewayi WAL-18680. Proteins placed by automatic annotation (unreviewed entries).

Sub-pathway: protein N(6)-(lipoyl)lysine from lipoate
Step 1 of 2: lipoate--protein ligase (EC 6.3.1.20). Genes: HMPREF9473_02281 (G5IFK3)
  L-lysyl-[lipoyl-carrier protein] + (R)-lipoate + ATP = N(6)-[(R)-lipoyl]-L-lysyl-[lipoyl-carrier protein] + AMP + diphosphate + H(+) [RHEA:49288]

Pathway: protein lipoylation via exogenous pathway (protein modification) in Hungatella hathewayi WAL-18680.
